A KEGG organism pathway
Organism: Methanoculleus marisnigri (Prokaryotes > Archaea > Methanobacteriota > Methanoculleus)
The steps and any description are KEGG's general ones. This genome's genes are matched to them by orthology.

## Genes
* Memar_0956: polysaccharide pyruvyl transferase [K16710]
* Memar_0453: serine O-acetyltransferase [K00640; EC 2.3.1.30]

The pathway described above: Exopolysaccharide biosynthesis - Methanoculleus marisnigri
KEGG pathway mem00543
Class: Metabolism > Glycan biosynthesis and metabolism
